L-phenylalanine biosynthesis in Baekduia soli

Class: Amino-acid biosynthesis. Proteins placed by automatic annotation (unreviewed entries).

Sub-pathway: phenylpyruvate from prephenate
Step 1 of 1: prephenate dehydratase (EC 4.2.1.51). Genes: pheA (FSW04_03865, A0A5B8U1C1)
  prephenate + H(+) = 3-phenylpyruvate + CO2 + H2O [RHEA:21648]
